A KEGG organism pathway
Organism: Methylosinus trichosporium (Prokaryotes > Bacteria > Alphaproteobacteria > Methylosinus)
Projected from a reference pathway through KEGG orthologs, so not all of it need apply to this organism.

[Genes]
cysE (CQW49_00250): serine O-acetyltransferase [K00640; EC 2.3.1.30]
CQW49_03605: glycosyl transferase family 1 [K13657; EC 2.4.1.252]
CQW49_06870: MBOAT family protein [K19294]
cysE (CQW49_08660): serine O-acetyltransferase [K00640; EC 2.3.1.30]
CQW49_11445: serine acetyltransferase [K00640; EC 2.3.1.30]
cysE (CQW49_12405): serine O-acetyltransferase [K00640; EC 2.3.1.30]
CQW49_15565: acyltransferase [K16568]
CQW49_16160: MBOAT family protein [K19294]
CQW49_16850: acyltransferase [K16568]
CQW49_18055: colanic acid biosynthesis glycosyltransferase WcaI [K03208]

Name of this pathway: Exopolysaccharide biosynthesis - Methylosinus trichosporium
KEGG pathway mtw00543
Class: Metabolism > Glycan biosynthesis and metabolism

Extracellular polysaccharides or exopolysaccharides (EPS) are diverse macromolecules synthesized by microorganisms and secreted into the surrounding environment. Major parts of biofilms for bacterial communities are formed by exopolysaccharides, such as colonic acid, alginate, Psl polysaccharide, poly-N-acetyl-glucosamine and vibrio polysaccharide. Other examples of EPSs include amylovoran and stewartan in plant-pathogenic bacteria, as well as industrially used xanthan.
